IMP biosynthesis via de novo pathway in Pararhodospirillum oryzae

Class: Purine metabolism. Proteins placed by automatic annotation (unreviewed entries).

Sub-pathway: IMP from 5-formamido-1-(5-phospho-D-ribosyl)imidazole-4-carboxamide
Step 1 of 1: IMP cyclohydrolase (EC 3.5.4.10); phosphoribosylaminoimidazolecarboxamide formyltransferase (EC 2.1.2.3). Genes: purH (ROR02_09450, A0A512H5W4)
  IMP + H2O = 5-formamido-1-(5-phospho-D-ribosyl)imidazole-4-carboxamide [RHEA:18445]
  (6R)-10-formyltetrahydrofolate + 5-amino-1-(5-phospho-beta-D-ribosyl)imidazole-4-carboxamide = 5-formamido-1-(5-phospho-D-ribosyl)imidazole-4-carboxamide + (6S)-5,6,7,8-tetrahydrofolate [RHEA:22192]

Sub-pathway: N(1)-(5-phospho-D-ribosyl)glycinamide from 5-phospho-alpha-D-ribose 1-diphosphate
Step 1 of 2: amidophosphoribosyltransferase (EC 2.4.2.14). Genes: purF (ROR02_25060, A0A512HAA7)
  5-phospho-beta-D-ribosylamine + L-glutamate + diphosphate = 5-phospho-alpha-D-ribose 1-diphosphate + L-glutamine + H2O [RHEA:14905]
Step 2 of 2: phosphoribosylamine--glycine ligase (EC 6.3.4.13). Genes: purD (ROR02_25350, A0A512HAC3)
  5-phospho-beta-D-ribosylamine + glycine + ATP = N(1)-(5-phospho-beta-D-ribosyl)glycinamide + ADP + phosphate + H(+) [RHEA:17453]

Sub-pathway: N(2)-formyl-N(1)-(5-phospho-D-ribosyl)glycinamide from N(1)-(5-phospho-D-ribosyl)glycinamide (10-formyl THF route)
Step 1 of 1: phosphoribosylglycinamide formyltransferase 1 (EC 2.1.2.2). Genes: purN (ROR02_01280, A0A512H3H6)
  N(1)-(5-phospho-beta-D-ribosyl)glycinamide + (6R)-10-formyltetrahydrofolate = N(2)-formyl-N(1)-(5-phospho-beta-D-ribosyl)glycinamide + (6S)-5,6,7,8-tetrahydrofolate + H(+) [RHEA:15053]

Sub-pathway: 5-amino-1-(5-phospho-D-ribosyl)imidazole from N(2)-formyl-N(1)-(5-phospho-D-ribosyl)glycinamide
Step 1 of 2: phosphoribosylformylglycinamidine synthase (EC 6.3.5.3). Genes: purL (ROR02_30350, A0A512HBS4), purS (ROR02_30370, A0A512HBS7)
  N(2)-formyl-N(1)-(5-phospho-beta-D-ribosyl)glycinamide + L-glutamine + ATP + H2O = 2-formamido-N(1)-(5-O-phospho-beta-D-ribosyl)acetamidine + L-glutamate + ADP + phosphate + H(+) [RHEA:17129]
Step 1 of 2: phosphoribosylformylglycinamidine synthase (EC 6.3.5.3); glutaminase (EC 3.5.1.2). Genes: purQ (ROR02_30360, A0A512HBT7)
  N(2)-formyl-N(1)-(5-phospho-beta-D-ribosyl)glycinamide + L-glutamine + ATP + H2O = 2-formamido-N(1)-(5-O-phospho-beta-D-ribosyl)acetamidine + L-glutamate + ADP + phosphate + H(+) [RHEA:17129]
  L-glutamine + H2O = L-glutamate + NH4(+) [RHEA:15889]
Step 2 of 2: phosphoribosylformylglycinamidine cyclo-ligase (EC 6.3.3.1). Genes: purM (ROR02_01290, A0A512H3L5)
  2-formamido-N(1)-(5-O-phospho-beta-D-ribosyl)acetamidine + ATP = 5-amino-1-(5-phospho-beta-D-ribosyl)imidazole + ADP + phosphate + H(+) [RHEA:23032]

Sub-pathway: 5-amino-1-(5-phospho-D-ribosyl)imidazole-4-carboxylate from 5-amino-1-(5-phospho-D-ribosyl)imidazole (N5-CAIR route)
Step 1 of 2: 5-(carboxyamino)imidazole ribonucleotide synthase (EC 6.3.4.18). Genes: purK (ROR02_22170, A0A512H9F0)
  5-amino-1-(5-phospho-beta-D-ribosyl)imidazole + hydrogencarbonate + ATP = 5-carboxyamino-1-(5-phospho-D-ribosyl)imidazole + ADP + phosphate + 2 H(+) [RHEA:19317]
Step 2 of 2: 5-(carboxyamino)imidazole ribonucleotide mutase (EC 5.4.99.18). Genes: purE (ROR02_22160, A0A512H9F9)
  5-carboxyamino-1-(5-phospho-D-ribosyl)imidazole + H(+) = 5-amino-1-(5-phospho-D-ribosyl)imidazole-4-carboxylate [RHEA:13193]

Sub-pathway: 5-amino-1-(5-phospho-D-ribosyl)imidazole-4-carboxamide from 5-amino-1-(5-phospho-D-ribosyl)imidazole-4-carboxylate
Step 1 of 2: phosphoribosylaminoimidazolesuccinocarboxamide synthase (EC 6.3.2.6). Genes: purC (ROR02_30390, A0A512HBT6)
  5-amino-1-(5-phospho-D-ribosyl)imidazole-4-carboxylate + L-aspartate + ATP = (2S)-2-[5-amino-1-(5-phospho-beta-D-ribosyl)imidazole-4-carboxamido]succinate + ADP + phosphate + 2 H(+) [RHEA:22628]
Step 2 of 2: adenylosuccinate lyase (EC 4.3.2.2). Genes: ROR02_04370 (A0A512H4A6)
  N(6)-(1,2-dicarboxyethyl)-AMP = fumarate + AMP [RHEA:16853]
  (2S)-2-[5-amino-1-(5-phospho-beta-D-ribosyl)imidazole-4-carboxamido]succinate = 5-amino-1-(5-phospho-beta-D-ribosyl)imidazole-4-carboxamide + fumarate [RHEA:23920]

Sub-pathway: formate from 10-formyl-5,6,7,8-tetrahydrofolate
Step 1 of 1: formyltetrahydrofolate deformylase (EC 3.5.1.10). Genes: purU_1 (ROR02_14050, A0A512H759), purU_2 (ROR02_28880, A0A512HBC3)
  (6R)-10-formyltetrahydrofolate + H2O = (6S)-5,6,7,8-tetrahydrofolate + formate + H(+) [RHEA:19833]
